1-deoxy-D-xylulose 5-phosphate biosynthesis in Photorhabdus khanii NC19

Class: Metabolic intermediate biosynthesis. Proteins placed by automatic annotation (unreviewed entries).

Sub-pathway: 1-deoxy-D-xylulose 5-phosphate from D-glyceraldehyde 3-phosphate and pyruvate
Step 1 of 1: 1-deoxy-D-xylulose-5-phosphate synthase (EC 2.2.1.7). Genes: dxs (PTE_00238, W3VDG5)
  D-glyceraldehyde 3-phosphate + pyruvate + H(+) = 1-deoxy-D-xylulose 5-phosphate + CO2 [RHEA:12605]
